# Limonene and pinene degradation - Mycobacterium senriense
KEGG pathway mser00903
Organism: Mycobacterium senriense (Prokaryotes > Bacteria > Actinomycetota > Mycobacterium)
The steps and any description are KEGG's general ones. This genome's genes are matched to them by orthology.
Only part of this genome's gene assignments is listed here.
Class: Metabolism > Metabolism of terpenoids and polyketides

Reactions:
- Perillyl aldehyde => Perillic acid. Perillyl aldehyde + H2O + NAD+ <=> Perillic acid + NADH + H+ (R06366, EC 1.2.1.3). Catalysed by aldehyde dehydrogenase (NAD+): MTY59_31610, MTY59_34040.
- Limonene-1,2-epoxide => Limonene-1,2-diol. Limonene-1,2-epoxide + H2O <=> Limonene-1,2-diol (R05784, EC 3.3.2.8). Catalysed by limonene-1,2-epoxide hydrolase: MTY59_01380.
- (4S)-Limonene-1,2-epoxide => (1R,2R,4S)-Limonene-1,2-diol. (4S)-Limonene-1,2-epoxide + H2O <=> (1R,2R,4S)-Limonene-1,2-diol (R09387, EC 3.3.2.8). Catalysed by limonene-1,2-epoxide hydrolase: MTY59_01380.
